# Bacterial secretion system - Fibrella sp. ES10-3-2-2
KEGG pathway fib03070
Organism: Fibrella sp. ES10-3-2-2 (Prokaryotes > Bacteria > Bacteroidota > Fibrella)
Projected from a reference pathway through KEGG orthologs, so not all of it need apply to this organism.
Class: Environmental Information Processing > Membrane transport

Genes
- A6C57_02720: transporter [K12340]
- A6C57_04240: transporter [K12340]
- A6C57_05105: hypothetical protein [K12340]
- A6C57_06760: hypothetical protein [K12340]
- A6C57_07140: transporter [K12340]
- A6C57_12130: transporter [K12340]
- A6C57_12910: transporter [K12340]
- A6C57_21440: transporter [K12340]
- A6C57_24235: transporter [K12340]
- A6C57_14675: protein translocase subunit SecDF [K12257]
- A6C57_03725: preprotein translocase [K03073]
- A6C57_13285: preprotein translocase subunit SecG [K03075]
- A6C57_11480: preprotein translocase subunit SecY [K03076]
- A6C57_17225: preprotein translocase subunit YajC [K03210]
- A6C57_23190: membrane protein insertase YidC [K03217]
- secA (A6C57_09490): preprotein translocase subunit SecA [K03070; EC 7.4.2.8]
- A6C57_06455: signal recognition particle-docking protein FtsY [K03110]
- A6C57_03055: signal recognition particle protein [K03106; EC 3.6.5.4]
- A6C57_13105: preprotein translocase [K03116]
- A6C57_04405: preprotein translocase subunit TatC [K03118]
